Organism: Paenibacillus lutrae. Proteins placed by automatic annotation (unreviewed entries).

Member: 3-hydroxyacyl-CoA dehydrogenase (EC 1.1.1.35). Genes: EDM21_23795 (A0A7X3FN58)
  a (3S)-3-hydroxyacyl-CoA + NAD(+) = a 3-oxoacyl-CoA + NADH + H(+) [RHEA:22432]

Pathway: fatty acid beta-oxidation (lipid metabolism) in Paenibacillus lutrae.
